Phospholipid biosynthesis in Halogeometricum borinquense DSM 11551

Genome GCF_000172995.2 (Euryarchaeota); 5 of 8 orthologous groups present.

- CdsA, CDP-diglyceride synthetase (COG0575; EC 2.7.7.41): HBOR_RS13720 (WP_006053537.1, 180 aa)
  a 1,2-diacyl-sn-glycero-3-phosphate + CTP + H(+) = a CDP-1,2-diacyl-sn-glycerol + diphosphate
- Cls, Phosphatidylserine/phosphatidylglycerophosphate/cardiolipin synthase (COG1502; EC 2.7.8.8): HBOR_RS10610 (WP_006056783.1, 558 aa)
  a CDP-1,2-diacyl-sn-glycerol + L-serine = a 1,2-diacyl-sn-glycero-3-phospho-L-serine + CMP + H(+)
- Psd, Phosphatidylserine decarboxylase (COG0688; EC 4.1.1.65): HBOR_RS00010 (WP_006054996.1, 201 aa)
  a 1,2-diacyl-sn-glycero-3-phospho-L-serine + H(+) = a 1,2-diacyl-sn-glycero-3-phosphoethanolamine + CO2
- PgsA, Phosphatidylglycerophosphate synthase (COG0558; EC 2.7.8.5): HBOR_RS09290 (WP_006057049.1, 200 aa)
  a CDP-1,2-diacyl-sn-glycerol + sn-glycerol 3-phosphate = a 1,2-diacyl-sn-glycero-3-phospho-(1'-sn-glycero-3'-phosphate) + CMP + H(+)
- PgpA, Phosphatidylglycerophosphatase A (COG1267; EC 3.1.3.27): HBOR_RS15380 (WP_241432391.1, 170 aa)
  a 1,2-diacyl-sn-glycero-3-phospho-(1'-sn-glycero-3'-phosphate) + H2O = a 1,2-diacyl-sn-glycero-3-phospho-(1'-sn-glycerol) + phosphate
Not found in this genome: PlsB (COG2937), PlsC (COG0204), PgpB (COG0671)
